Organism: Hymenobacter lutimineralis. Proteins placed by automatic annotation (unreviewed entries).

Sub-pathway: GMP from XMP (L-Gln route)
Step 1 of 1: GMP synthase (glutamine-hydrolyzing) (EC 6.3.5.2). Genes: guaA (FY528_08590, A0A5D6V5J3)
  XMP + L-glutamine + ATP + H2O = GMP + L-glutamate + AMP + diphosphate + 2 H(+) [RHEA:11680]

Pathway: GMP biosynthesis (purine metabolism) in Hymenobacter lutimineralis.
